superpathway of polyamine biosynthesis

Organism: Chromochloris zofingiensis
Source: CzofingiensisCyc enzyme list, placed on PMN pathways by enzyme name (computationally predicted pathway/genome database)

Identifier: PWYQT-94
Pathway class: Amide, Amidine, Amine, and Polyamine Biosynthesis
Sub-pathways: spermine biosynthesis; spermidine biosynthesis I
Linked pathways: L-arginine -> urea cycle -> L-arginine biosynthesis II (acetyl cycle)
Evidence in the reference record: computational

Summary (from the reference record of this pathway):
General Information: The polyamines (the most common of which are putrescine, spermidine and spermine) are a group of positively charged organic polycations that are involved in many biological processes, including binding to nucleic acids, stabilizing membranes, and stimulating several enzymes. In plants, polyamines have been involved in senescence and morphogenesis [PMID 11537482]. Their specific molecular functions in vivo are however not yet fully understood. putrescine and spermidine are found in all life forms, and spermine is found mostly in eukaryotes. putrescine is formed from L-arginine by arginine decarboxylase (ADC) (this pathway or, putatively, via putrescine biosynthesis I). [Note: putrescine can also be formed directly from L-ornithine by ornithine decarboxylase (ODC; EC 4.1.1.7). However, it has been shown in the literature that Arabidopsis thaliana most likely lacks enzymes catalyzing reaction EC 4.1.1.17 [PMID 11576438] (but is present in other plant species).] There are two flavors of the ADC pathway. In both cases L-arginine is first converted to agmatine by a biosynthetic arginine decarboxylase. However, in enterobacteria and mycobacteria agmatine is converted directly to putrescine by the enzyme agmatinase (this pathway), while in higher plants, Pseudomonas spp., Aeromonas spp., and lactic bacteria, agmatine is first hydrolyzed by agmatine deiminase into N-carbamoylputrescine and ammonia, and putrescine is formed by removal of the ureido group from N-carbamoylputrescine by the enzyme N-carbamoylputrescine amidohydrolase (this pathway). spermidine and spermine are formed by the addition of a propylamine moiety to putrescine and spermidine, catalyzed by aminopropyltransferases termed spermidine and spermine synthase, respectively. The propylamine group is transferred from S-adenosyl 3-(methylthio)propylamine, which is produced by the action of the pyruvoyl-containing enzyme adenosylmethionine decarboxylase. The other product of the aminopropyltransferase reaction is S-methyl-5'-thioadenosine (MTA), which is recycled back to L-methionine. Although, in Arabidopsis, several enzyme have been predicted to have agmanitase activity, allowing the direct conversion of agmatine into putrescine, their activity remains to be confirmed.

Reactions in order:
1. H2O + agmatine => ammonium + N-carbamoylputrescine (EC 3.5.3.12; AGMATINE-DEIMINASE-RXN)
   enzyme: agmatine deaminase, encoded by Cz01g02260, Cz02g17090, Cz10g08100
2. 2 H+ + N-carbamoylputrescine + H2O => putrescine + CO2 + ammonium (EC 3.5.1.53; N-CARBAMOYLPUTRESCINE-AMIDASE-RXN)
   enzyme: N-carbamoylputrescine amidohydrolase, encoded by Cz08g24250, Cz10g08090
[spermidine biosynthesis I]
3. S-adenosyl-L-methionine + H+ => S-adenosyl 3-(methylsulfanyl)propylamine + CO2 (EC 4.1.1.50; SAMDECARB-RXN)
   enzyme: S-adenosylmethionine decarboxylase, encoded by Cz01g04210, Cz01g04200
4. putrescine + S-adenosyl 3-(methylsulfanyl)propylamine => H+ + spermidine + S-methyl-5'-thioadenosine (EC 2.5.1.16; SPERMIDINESYN-RXN)
   enzyme: spermidine synthase, encoded by Cz06g13210
[spermine biosynthesis]
5. spermidine + S-adenosyl 3-(methylsulfanyl)propylamine => H+ + spermine + S-methyl-5'-thioadenosine (EC 2.5.1.22; SPERMINE-SYNTHASE-RXN)
   enzyme: spermine synthase, encoded by Cz15g10160
   follows step 3

Genes (9): Cz01g02260, Cz02g17090, Cz10g08100, Cz08g24250, Cz10g08090, Cz01g04210, Cz01g04200, Cz06g13210, Cz15g10160
